Organism: Spirodela polyrhiza
Source: MapMan bin assignment (PLAZA 5.0)

Genes assigned to this bin (1):
- Spipo8G0059200

MapMan bin: Protein biosynthesis > translation initiation > Pre-Initiation Complex (PIC) module > eIF2 Met-tRNA binding factor activity > eIF2-GDP recycling complex (eIF2B) > component eIF2B-delta
Identifier: 17.4.1.2.3.4
Parent bin: Protein biosynthesis > translation initiation > Pre-Initiation Complex (PIC) module > eIF2 Met-tRNA binding factor activity > eIF2-GDP recycling complex (eIF2B)
